NAD(+) biosynthesis in Sporolactobacillus shoreae

Class: Cofactor biosynthesis. Proteins placed by automatic annotation (unreviewed entries).

Sub-pathway: nicotinate D-ribonucleotide from nicotinate
Step 1 of 1: nicotinate phosphoribosyltransferase (EC 6.3.4.21). Genes: E4665_14450 (A0A4Z0GLQ2)
  5-phospho-alpha-D-ribose 1-diphosphate + nicotinate + ATP + H2O = nicotinate beta-D-ribonucleotide + ADP + phosphate + diphosphate [RHEA:36163]

Sub-pathway: deamido-NAD(+) from nicotinate D-ribonucleotide
Step 1 of 1: nicotinate-nucleotide adenylyltransferase (EC 2.7.7.18). Genes: nadD (E4665_04325, A0A4Z0GSQ3)
  nicotinate beta-D-ribonucleotide + ATP + H(+) = deamido-NAD(+) + diphosphate [RHEA:22860]

Sub-pathway: NAD(+) from deamido-NAD(+) (L-Gln route)
Step 1 of 1: NAD(+) synthase (glutamine-hydrolyzing) (EC 6.3.5.1). Genes: nadE (E4665_01840, A0A4Z0GUU5)
  deamido-NAD(+) + L-glutamine + ATP + H2O = L-glutamate + AMP + diphosphate + NAD(+) + H(+) [RHEA:24384]
